# RNA biosynthesis > DNA-dependent RNA polymerase (Pol) complexes > Pol I-V shared regulatory components > subunit 7

Organism: Oryza brachyantha
Source: MapMan bin assignment (PLAZA 5.0)

Genes assigned to this bin (2):
- LOC102700523 (DNA-directed RNA polymerase V subunit 7-like)
- LOC102719957 (DNA-directed RNA polymerase II subunit RPB7)

Identifier: 15.1.6.5
Parent bin: RNA biosynthesis > DNA-dependent RNA polymerase (Pol) complexes > Pol I-V shared regulatory components
